D-ribose degradation in Neoasaia chiangmaiensis

Class: Carbohydrate metabolism. Proteins placed by automatic annotation (unreviewed entries).

Sub-pathway: D-ribose 5-phosphate from beta-D-ribopyranose
Step 2 of 2: ribokinase (EC 2.7.1.15). Genes: rbsK (A0U93_09080, A0A1U9KQG5)
  D-ribose + ATP = D-ribose 5-phosphate + ADP + H(+) [RHEA:13697]
